Organism: Leyella stercorea. Proteins placed by automatic annotation (unreviewed entries).

Sub-pathway: protein N(6)-(lipoyl)lysine from lipoate
Step 1 of 2: lipoate--protein ligase (EC 6.3.1.20). Genes: DW060_11990 (A0A415GET1)
  L-lysyl-[lipoyl-carrier protein] + (R)-lipoate + ATP = N(6)-[(R)-lipoyl]-L-lysyl-[lipoyl-carrier protein] + AMP + diphosphate + H(+) [RHEA:49288]

Pathway: protein lipoylation via exogenous pathway (protein modification) in Leyella stercorea.
